Riboflavin/FAD biosynthesis in Ruthenibacterium lactatiformans

Genome GCF_900683755.1 (Clostridia); 3 of 12 orthologous groups present.

- ArfB, 2-amino-5-formylamino-6-ribosylaminopyrimidin-4-one 5'-monophosphate deformylase (COG1402; EC 3.5.1.102): E4L75_RS06030 (WP_009322399.1, 280 aa), E4L75_RS18770 (WP_050004596.1, 268 aa)
  2-amino-5-formylamino-6-(5-phospho-D-ribosylamino)pyrimidin-4(3H)-one + H2O = 2,5-diamino-6-(1-D-ribosylamino)pyrimidin-4(3H)-one 5'-phosphate + formate + H(+)
- RibD2, 5-amino-6-(5-phosphoribosylamino)uracil reductase (COG1985; EC 1.1.1.193): E4L75_RS20470 (WP_123157901.1, 226 aa)
  5-amino-6-(5-phospho-D-ribitylamino)uracil + NADP(+) = 5-amino-6-(5-phospho-D-ribosylamino)uracil + NADPH + H(+)
- RibF1, FAD synthase (COG0196; EC 2.7.7.2): E4L75_RS19970 (WP_009323881.1, 302 aa)
  FMN + ATP + H(+) = FAD + diphosphate
Not found in this genome: ribA (COG0807), gch3 (COG2429), RibD1 (COG0117), RibB (COG0108), RibE (COG0054), RibC (COG0307), RibCA (COG1731), RifK (COG1339), RibL (COG0615)
